Pathway: Furfural degradation - Pseudomonas phytophila
KEGG pathway ppao00365
Organism: Pseudomonas phytophila (Prokaryotes > Bacteria > other Gammaproteobacteria > Pseudomonas)
Genes are placed on KEGG's reference pathway by orthology. The organism may not use every step.
Class: Metabolism > Xenobiotics biodegradation and metabolism

Reactions
  Furfural => 2-Furoate. Furfural + H2O + Oxygen <=> 2-Furoate + Hydrogen peroxide (R10212). Catalysed by 5-(hydroxymethyl)furfural/furfural oxidase: K3169_17575.
  5-Hydroxymethyl-2-furaldehyde => 2,5-Furandicarboxylate. 5-Hydroxymethyl-2-furaldehyde + 3 Oxygen + 2 H2O <=> 2,5-Furandicarboxylate + 3 Hydrogen peroxide (R10858, EC 1.1.3.47). Catalysed by 5-(hydroxymethyl)furfural/furfural oxidase: K3169_17575.
